Organism: Chenopodium quinoa
Source: MapMan bin assignment (MapMan store resource 546)

ATPase component SYD/BRM/MINU (6):
aur62022585-ra, aur62038085-ra, aur62042659-ra, aur62038161-ra, aur62004379-ra, aur62040387-ra

Component SWI3 (9):
aur62011336-ra, aur62016724-ra, aur62020263-ra, aur62023537-ra, aur62024095-ra, aur62029578-ra, aur62035171-ra, aur62038849-ra, aur62043124-ra

Component SWP73 (6):
aur62029628-ra, aur62025931-ra, aur62017817-ra, aur62019018-ra, aur62003495-ra, aur62029629-ra

Component ARP7 (2):
aur62023518-ra, aur62004623-ra

Component BSH (2):
aur62002525-ra, aur62023666-ra

MapMan bin: Chromatin organisation > nucleosome remodeling > SWI/SNF chromatin remodeling complexes > core modules
Identifier: 12.4.1.1
Parent bin: Chromatin organisation > nucleosome remodeling > SWI/SNF chromatin remodeling complexes
Child terms with annotated genes: Chromatin organisation > nucleosome remodeling > SWI/SNF chromatin remodeling complexes > core modules > ATPase component SYD/BRM/MINU (6); Chromatin organisation > nucleosome remodeling > SWI/SNF chromatin remodeling complexes > core modules > component SWI3 (9); Chromatin organisation > nucleosome remodeling > SWI/SNF chromatin remodeling complexes > core modules > component SWP73 (6); Chromatin organisation > nucleosome remodeling > SWI/SNF chromatin remodeling complexes > core modules > component ARP7 (2); Chromatin organisation > nucleosome remodeling > SWI/SNF chromatin remodeling complexes > core modules > component BSH (2)
